One subsystem of AGORA2 Synergistes jonesii 78 1, a genome-scale metabolic model of Synergistes jonesii 78 1, version 2.01: 25 reactions and 15 genes.

reaction | equation | compartment | EC | gene rule | PMID
Cobinamide adenyltransferase | ATP + Cobinamide + proton <=> Adenosyl cobinamide + triphosphate(5-) | cytosol | 2.5.1.17 | cobO or EH55_RS12455 | -
Adenosyl cobinamide kinase | Adenosyl cobinamide + ATP => Adenosyl cobinamide phosphate + ADP + proton | cytosol | 2.7.1.156 | cobU | -
Adenosyl cobinamide phosphate guanyltransferase | Adenosyl cobinamide phosphate + GTP + proton => Adenosine-GDP-cobinamide + Diphosphate | cytosol | 2.7.1.156 | cobU | -
Adenosylcobalamin 5-phosphate synthase | Adenosine-GDP-cobinamide + N1-(alpha-D-ribosyl)-5,6-dimethylbenzimidazole => Adenosylcobalamin + GMP + proton | cytosol | 3.1.3.73 | EH55_RS13285 | -
Adenosyl cobinamide kinase (GTP) | Adenosyl cobinamide + GTP => Adenosyl cobinamide phosphate + GDP + proton | cytosol | 2.7.1.156 | cobU | -
NADH cobIIalamin oxidoreductase | 2 Cob(I)alamin + proton + Nicotinamide adenine dinucleotide <=> 2 Cob(II)alamin + Nicotinamide adenine dinucleotide - reduced | cytosol | 1.16.1.4 | EH55_RS04060 | -
precorrin-8X methylmutase | cobalt-precorrin 8 <=> Cobyrinate | cytosol | 5.4.1.2 | EH55_RS12395 | -
Oxygen Independent coproporphyrinogen-III oxidase | 2 S-Adenosyl-L-methionine + Coproporphyrinogen III => 2 Carbon dioxide + 2 5-Deoxyadenosine + 2 L-methionine + Protoporphyrinogen IX | cytosol | 1.3.99.22 | - | -
cob(I)yrinic acid a,c-diamide adenosyltransferase | ATP + Cob(I)yrinate a,c diamide + proton => Adenosyl cobyrinate diamide + triphosphate(5-) | cytosol | 2.5.1.17 | cobO or EH55_RS12455 | -
adenosylcobyric acid synthase (glutamine-hydrolysing) | Adenosyl cobyrinate diamide + 4 ATP + 4 L-glutamine + 4 Water => adenosyl-cobyric acid + 4 ADP + 4 L-glutamate + 4 proton + 4 hydrogenphosphate | cytosol | 6.3.5.10 | EH55_RS12460 | -
adenosylcobinamide-phosphate synthase | adenosyl-cobyric acid + 1-Aminopropan-2-ol + ATP => Adenosyl cobinamide + ADP + proton + hydrogenphosphate | cytosol | 6.3.1.10 | cbiB | -
adenosylcobinamide-phosphate synthase | adenosyl-cobyric acid + D-1-Aminopropan-2-ol O-phosphate + ATP => Adenosyl cobinamide phosphate + ADP + proton + hydrogenphosphate | cytosol | 6.3.1.10 | cbiB | -
precorrin-3B C17-methyltransferase | S-Adenosyl-L-methionine + Precorrin 3B => S-Adenosyl-L-homocysteine + 3 proton + Precorrin 4 | cytosol | 2.1.1.131 | cobJ | -
S adenosyl L methionine precorrin 1 C methyltransferase | S-Adenosyl-L-methionine + Precorrin 1 <=> S-Adenosyl-L-homocysteine + dihydrosirohydrochlorin | cytosol | - | cobA | -
S adenosyl L methionine uroporphyrinogen III C methyltransferase | S-Adenosyl-L-methionine + Uroporphyrinogen III <=> S-Adenosyl-L-homocysteine + proton + Precorrin 1 | cytosol | - | cobA | -
precorrin-2 C20-methyltransferase | S-Adenosyl-L-methionine + dihydrosirohydrochlorin => S-Adenosyl-L-homocysteine + proton + Precorrin 3 A | cytosol | 2.1.1.130 | EH55_RS12380 or EH55_RS12385 | -
precorrin-4 C11-methyltransferase | S-Adenosyl-L-methionine + Precorrin 4 => S-Adenosyl-L-homocysteine + proton + Precorrin 5 | cytosol | 2.1.1.133 | cobM | -
precorrin-8X methylmutase | proton + Precorrin 8 => Hydrogenobyrinate | cytosol | 5.4.1.2 | EH55_RS12395 | -
alpha-ribazole 5-phosphate phosphatase | N1-(5-Phospho-alpha-D-ribosyl)-5,6-dimethylbenzimidazole + Water => hydrogenphosphate + N1-(alpha-D-ribosyl)-5,6-dimethylbenzimidazole | cytosol | 3.1.3.- | - | -
sirohydrochlorin cobaltochelatase, irreversible | Co2+ + sirohydrochlorin => cobalt-precorrin 2 + proton | cytosol | 4.99.1.3 | EH55_RS12365 | -
precorrin-2 C20-methyltransferase | S-Adenosyl-L-methionine + cobalt-precorrin 2 => S-Adenosyl-L-homocysteine + cobalt-precorrin 3 + proton | cytosol | 2.1.1.130 | EH55_RS12380 or EH55_RS12385 | -
precorrin-3B C17-methyltransferase | S-Adenosyl-L-methionine + cobalt-precorrin 3 => S-Adenosyl-L-homocysteine + cobalt-precorrin 4 | cytosol | 2.1.1.131 | cobJ | -
precorrin-4 C11-methyltransferase | S-Adenosyl-L-methionine + cobalt-precorrin 4 => S-Adenosyl-L-homocysteine + cobalt-precorrin 5 + proton | cytosol | 2.1.1.133 | cobM | -
sirohydrochlorin ferrochelatase | Fe2+ + sirohydrochlorin => 3 proton + Siroheme | cytosol | 2.1.1.107, 1.3.1.76, 4.99.1.4 | cobA | -
threonine-phosphate decarboxylase | proton + L-Threonine O-3-phosphate => D-1-Aminopropan-2-ol O-phosphate + Carbon dioxide | cytosol | 4.1.1.81 | EH55_RS10330 | -

Subsystem: Vitamin B12 metabolism